Fatty acid biosynthesis in Tetragenococcus muriaticus 3MR10-3

Class: Lipid metabolism. Proteins placed by automatic annotation (unreviewed entries).

Member: beta-ketoacyl-[acyl-carrier-protein] synthase III (EC 2.3.1.180). Genes: fabH (TMU3MR103_1649, A0A091C2B0)
  malonyl-[ACP] + acetyl-CoA + H(+) = 3-oxobutanoyl-[ACP] + CO2 + CoA [RHEA:12080]
Member: 3-oxoacyl-[acyl-carrier-protein] reductase (EC 1.1.1.100). Genes: TMU3MR103_1646 (A0A091BZQ2)
  a (3R)-hydroxyacyl-[ACP] + NADP(+) = a 3-oxoacyl-[ACP] + NADPH + H(+) [RHEA:17397]
Member: beta-ketoacyl-[acyl-carrier-protein] synthase I (EC 2.3.1.41); beta-ketoacyl-[acyl-carrier-protein] synthase II (EC 2.3.1.179). Genes: TMU3MR103_1645 (A0A091CCE6)
  a fatty acyl-[ACP] + malonyl-[ACP] + H(+) = a 3-oxoacyl-[ACP] + holo-[ACP] + CO2 [RHEA:22836]
  (9Z)-hexadecenoyl-[ACP] + malonyl-[ACP] + H(+) = 3-oxo-(11Z)-octadecenoyl-[ACP] + holo-[ACP] + CO2 [RHEA:55040]
Other members. Genes: acpP (TMU3MR103_1897, A0A091BVF5), acpP (TMU3MR103_1648, A0A091BX41), TMU3MR103_1644 (A0A091C2A5)
